Organism: Beta vulgaris subsp. vulgaris
Source: MapMan bin assignment (MapMan store resource 534)

Genes assigned to this bin (3):
- bv4_089020_ytmk
- bv4_089080_onui
- bv8_201480_kzyq

MapMan bin: Vesicle trafficking > endocytic trafficking > endocytic recycling > regulatory protein (EHD)
Identifier: 22.3.3.1
Parent bin: Vesicle trafficking > endocytic trafficking > endocytic recycling
